RNA biosynthesis > transcriptional regulation > MYB  transcription factor superfamily > transcription factor (MYB-related)
Olea europaea, MapMan bin assignment (PLAZA 5.0)

Identifier: 15.5.2.2
Parent bin: RNA biosynthesis > transcriptional regulation > MYB  transcription factor superfamily

Genes assigned to this bin (61):
Oeu003720.1, Oeu005680.1, Oeu006334.1, Oeu006653.1, Oeu009383.1, Oeu011720.1, Oeu013192.1, Oeu015016.1, Oeu018565.2, Oeu022769.1, Oeu022770.1, Oeu023608.1, Oeu023795.1, Oeu024323.1, Oeu024588.1, Oeu026897.1, Oeu027012.1, Oeu027928.1, Oeu027973.1, Oeu028008.1, Oeu028031.1, Oeu029837.1, Oeu029838.1, Oeu029845.1, Oeu030221.1,
Oeu030527.1, Oeu031511.1, Oeu032679.1, Oeu034065.1, Oeu034671.1, Oeu034842.1, Oeu036767.1, Oeu036768.1, Oeu038999.1, Oeu040375.1, Oeu040704.1, Oeu041638.1, Oeu041639.1, Oeu043179.1, Oeu043397.1, Oeu043398.1, Oeu044540.1, Oeu045744.1, Oeu048059.1, Oeu049277.1, Oeu049940.1, Oeu050118.1, Oeu051244.1, Oeu053750.1, Oeu055153.1,
Oeu055576.1, Oeu055577.1, Oeu055586.1, Oeu055587.1, Oeu055589.1, Oeu055593.1, Oeu055594.1, Oeu058597.2, Oeu061900.2, Oeu062427.1, Oeu064301.1
